A KEGG organism pathway
Organism: Homalodisca vitripennis (glassy-winged sharpshooter) (Eukaryotes > Animals > Insects > other Insecta)
The steps and any description are KEGG's general ones. This genome's genes are matched to them by orthology.

[Reaction sequence 1]
1) GTP => Formamidopyrimidine nucleoside triphosphate. GTP + H2O <=> Formamidopyrimidine nucleoside triphosphate (R00428, EC 3.5.4.16). Catalysed by GTP cyclohydrolase IA: Pu (124364381).
2) Formamidopyrimidine nucleoside triphosphate => 2,5-Diaminopyrimidine nucleoside triphosphate. Formamidopyrimidine nucleoside triphosphate + H2O <=> 2,5-Diaminopyrimidine nucleoside triphosphate + Formate (R05046, EC 3.5.4.16). Catalysed by GTP cyclohydrolase IA: Pu.
3) 2,5-Diaminopyrimidine nucleoside triphosphate <=> 2,5-Diamino-6-(5'-triphosphoryl-3',4'-trihydroxy-2'-oxopentyl)-amino-4-oxopyrimidine (R05048, EC 3.5.4.16). Catalysed by GTP cyclohydrolase IA: Pu.
4) 2,5-Diamino-6-(5'-triphosphoryl-3',4'-trihydroxy-2'-oxopentyl)-amino-4-oxopyrimidine => 7,8-Dihydroneopterin 3'-triphosphate. 7,8-Dihydroneopterin 3'-triphosphate + H2O <=> 2,5-Diamino-6-(5'-triphosphoryl-3',4'-trihydroxy-2'-oxopentyl)-amino-4-oxopyrimidine (R04639, EC 3.5.4.16). Catalysed by GTP cyclohydrolase IA: Pu.
5) 7,8-Dihydroneopterin 3'-triphosphate => 6-Pyruvoyltetrahydropterin. 7,8-Dihydroneopterin 3'-triphosphate <=> 6-Pyruvoyltetrahydropterin + Triphosphate (R04286, EC 4.2.3.12). Catalysed by 6-pyruvoyltetrahydropterin/6-carboxytetrahydropterin synthase: purple (124355154).
6) 6-Pyruvoyltetrahydropterin => Tetrahydrobiopterin. Tetrahydrobiopterin + 2 NADP+ <=> 6-Pyruvoyltetrahydropterin + 2 NADPH + 2 H+ (R08208, EC 1.1.1.153). Catalysed by sepiapterin reductase: 124353792.

[Reaction sequence 2]
1) GTP => (8S)-3',8-Cyclo-7,8-dihydroguanosine 5'-triphosphate. GTP + S-Adenosyl-L-methionine + Reduced acceptor <=> (8S)-3',8-Cyclo-7,8-dihydroguanosine 5'-triphosphate + 5'-Deoxyadenosine + L-Methionine + Acceptor (R09394, EC 4.1.99.22). Catalysed by GTP 3',8-cyclase / cyclic pyranopterin monophosphate synthase: 124360383, 124371653, 124371787.
2) (8S)-3',8-Cyclo-7,8-dihydroguanosine 5'-triphosphate => Precursor Z. (8S)-3',8-Cyclo-7,8-dihydroguanosine 5'-triphosphate + H2O <=> Precursor Z + Diphosphate (R11372, EC 4.6.1.17). Catalysed by GTP 3',8-cyclase / cyclic pyranopterin monophosphate synthase: 124360383, 124371653, 124371787.
3) Precursor Z => Molybdopterin. Precursor Z + 2 Thiocarboxy-[sulfur-carrier protein] <=> Molybdopterin + 2 Sulfur-carrier protein (R09395, EC 2.8.1.12). Catalysed by molybdopterin synthase catalytic subunit: 124374091.
4) Molybdopterin => Adenylated molybdopterin. ATP + Molybdopterin <=> Diphosphate + Adenylated molybdopterin (R09726, EC 2.7.7.75). Catalysed by gephyrin: cin (124357165).
5) Adenylated molybdopterin => Molybdoenzyme molybdenum cofactor. Adenylated molybdopterin + Molybdate <=> Molybdoenzyme molybdenum cofactor + AMP + H2O (R09735, EC 2.10.1.1). Catalysed by gephyrin: cin.

[Reaction sequence 3 (genes listed for only part of it)]
1) GTP => Formamidopyrimidine nucleoside triphosphate. Reaction R00428 (Pu), as in step 1 of reaction sequence 1.
2) Formamidopyrimidine nucleoside triphosphate => 2,5-Diaminopyrimidine nucleoside triphosphate. Reaction R05046 (Pu), as in step 2 of reaction sequence 1.
3) 2,5-Diaminopyrimidine nucleoside triphosphate => 2,5-Diamino-6-(5'-triphosphoryl-3',4'-trihydroxy-2'-oxopentyl)-amino-4-oxopyrimidine. Reaction R05048 (Pu), as in step 3 of reaction sequence 1.
4) 2,5-Diamino-6-(5'-triphosphoryl-3',4'-trihydroxy-2'-oxopentyl)-amino-4-oxopyrimidine => 7,8-Dihydroneopterin 3'-triphosphate. Reaction R04639 (Pu), as in step 4 of reaction sequence 1.
5) 7,8-Dihydroneopterin 3'-triphosphate => Dihydroneopterin phosphate. Reaction R04638. No gene is listed for this step.
6) Dihydroneopterin phosphate => 7,8-Dihydroneopterin. Reaction R04621. No gene is listed for this step.
  Alternative to steps 5-6: 7,8-Dihydroneopterin 3'-triphosphate => 7,8-Dihydroneopterin. 7,8-Dihydroneopterin 3'-triphosphate + 3 H2O <=> 7,8-Dihydroneopterin + 3 Orthophosphate (R04620, EC 3.1.3.1). Catalysed by alkaline phosphatase: 124354241, 124354497, 124354498, 124354499, 124354673, 124355752, 124355797, Alp6 (124362694), 124362761, 124366775, 124368919, 124369430, 124369435, 124369681, 124370041, 124370062.
7) 7,8-Dihydroneopterin => 6-(Hydroxymethyl)-7,8-dihydropterin. Reaction R03504. No gene is listed for this step.
8) 6-(Hydroxymethyl)-7,8-dihydropterin => 6-Hydroxymethyl-7,8-dihydropterin diphosphate. Reaction R03503. No gene is listed for this step.
9) From the product of step 7: 6-(Hydroxymethyl)-7,8-dihydropterin => Dihydropteroate. Reaction R03066. No gene is listed for this step.
10) From the product of step 8: 6-Hydroxymethyl-7,8-dihydropterin diphosphate => Dihydropteroate. Reaction R03067. No gene is listed for this step.
11) Dihydropteroate => Dihydrofolate. ATP + Dihydropteroate + L-Glutamate <=> ADP + Orthophosphate + Dihydrofolate (R02237, EC 6.3.2.17). Catalysed by folylpolyglutamate synthase: 124371112, 124373581.
12) Dihydrofolate <=> Tetrahydrofolate. Tetrahydrofolate + NAD+ <=> Dihydrofolate + NADH + H+ (R00936, EC 1.5.1.3). Catalysed by dihydrofolate reductase: Dhfr (124362767). Alternatively: Tetrahydrofolate + NADP+ <=> Dihydrofolate + NADPH + H+ (R00939, EC 1.5.1.3). Catalysed by dihydrofolate reductase: Dhfr.

[Further reactions]
  7,8-Dihydroneopterin 3'-triphosphate => 6-Carboxy-5,6,7,8-tetrahydropterin. 7,8-Dihydroneopterin 3'-triphosphate + H2O <=> 6-Carboxy-5,6,7,8-tetrahydropterin + Acetaldehyde + Triphosphate (R09959, EC 4.1.2.50). Catalysed by 6-pyruvoyltetrahydropterin/6-carboxytetrahydropterin synthase: purple.
  Dihydrofolate <=> Folate. Dihydrofolate + NAD+ <=> Folate + NADH + H+ (R02235, EC 1.5.1.3). Catalysed by dihydrofolate reductase: Dhfr.
  Folate => Tetrahydrofolate. Tetrahydrofolate + 2 NAD+ <=> Folate + 2 NADH + 2 H+ (R00937, EC 1.5.1.3). Catalysed by dihydrofolate reductase: Dhfr.
  Tetrahydrofolate <=> THF-L-glutamate. ATP + Tetrahydrofolate + L-Glutamate <=> ADP + Orthophosphate + THF-L-glutamate (R00942, EC 6.3.2.17). Catalysed by folylpolyglutamate synthase: 124371112, 124373581.
  Folate => Tetrahydrofolate. Tetrahydrofolate + 2 NADP+ <=> Folate + 2 NADPH + 2 H+ (R00940, EC 1.5.1.3). Catalysed by dihydrofolate reductase: Dhfr.
  Dihydrofolate <=> Folate. Dihydrofolate + NADP+ <=> Folate + NADPH + H+ (R02236, EC 1.5.1.3). Catalysed by dihydrofolate reductase: Dhfr.
  6-Pyruvoyltetrahydropterin => 6-Lactoyl-5,6,7,8-tetrahydropterin. 6-Lactoyl-5,6,7,8-tetrahydropterin + NADP+ <=> 6-Pyruvoyltetrahydropterin + NADPH + H+ (R04285, EC 1.1.1.184, 1.1.1.21). Catalysed by aldehyde reductase: 124353059, 124361304, 124361330; carbonyl reductase 1: 124356882, 124356884, 124358221.
  6-Lactoyl-5,6,7,8-tetrahydropterin => Tetrahydrobiopterin. Tetrahydrobiopterin + NADP+ <=> 6-Lactoyl-5,6,7,8-tetrahydropterin + NADPH + H+ (R01813, EC 1.1.1.153). Catalysed by sepiapterin reductase: 124353792.
  Tetrahydrobiopterin => 4a-Hydroxytetrahydrobiopterin. L-Phenylalanine + Tetrahydrobiopterin + Oxygen <=> L-Tyrosine + 4a-Hydroxytetrahydrobiopterin (R07211, EC 1.14.16.1). Catalysed by phenylalanine-4-hydroxylase: 124362717.
  4a-Hydroxytetrahydrobiopterin => Dihydrobiopterin. 4a-Hydroxytetrahydrobiopterin <=> Dihydrobiopterin + H2O (R04734, EC 4.2.1.96). Catalysed by 4a-hydroxytetrahydrobiopterin dehydratase: 124367546, 124367555.
  Tetrahydrobiopterin => 4a-Hydroxytetrahydrobiopterin. L-Tyrosine + Tetrahydrobiopterin + Oxygen <=> 3,4-Dihydroxy-L-phenylalanine + 4a-Hydroxytetrahydrobiopterin (R07212, EC 1.14.16.2). Catalysed by tyrosine 3-monooxygenase: ple (124358686).
  Tetrahydrobiopterin => 4a-Hydroxytetrahydrobiopterin. L-Tryptophan + Tetrahydrobiopterin + Oxygen <=> 5-Hydroxy-L-tryptophan + 4a-Hydroxytetrahydrobiopterin (R07213, EC 1.14.16.4). Catalysed by tryptophan 5-monooxygenase: Trhn (124367570).
  7,8-Dihydrobiopterin => Tetrahydrobiopterin. Tetrahydrobiopterin + NADP+ <=> 7,8-Dihydrobiopterin + NADPH + H+ (R11765, EC 1.5.1.3). Catalysed by dihydrofolate reductase: Dhfr.
  Sepiapterin => 7,8-Dihydrobiopterin. 7,8-Dihydrobiopterin + NADP+ <=> Sepiapterin + NADPH + H+ (R02975, EC 1.1.1.153, 1.1.1.184). Catalysed by sepiapterin reductase: 124353792; carbonyl reductase 1: 124356882, 124356884, 124358221.
  6-Pyruvoyltetrahydropterin => 6-(1'-Hydroxy-2'-oxopropyl)-tetrahydropterin. 6-(1'-Hydroxy-2'-oxopropyl)-tetrahydropterin + NADP+ <=> 6-Pyruvoyltetrahydropterin + NADPH + H+ (R11763, EC 1.1.1.153). Catalysed by sepiapterin reductase: 124353792.
  6-(1'-Hydroxy-2'-oxopropyl)-tetrahydropterin => Tetrahydrobiopterin. Tetrahydrobiopterin + NADP+ <=> 6-(1'-Hydroxy-2'-oxopropyl)-tetrahydropterin + NADPH + H+ (R11764, EC 1.1.1.21). Catalysed by aldehyde reductase: 124353059, 124361304, 124361330.
  Molybdoenzyme molybdenum cofactor => Thio-molybdenum cofactor. Molybdoenzyme molybdenum cofactor + L-Cysteine + Reduced acceptor + H+ <=> Thio-molybdenum cofactor + L-Alanine + H2O + Acceptor (R11583, EC 2.8.1.9). Catalysed by molybdenum cofactor sulfurtransferase: mal (124369543).
  THF-polyglutamate <=> THF-polyglutamate. ATP + THF-polyglutamate(n) + L-Glutamate <=> ADP + Orthophosphate + THF-polyglutamate(n+1) (R04241, EC 6.3.2.17). Catalysed by folylpolyglutamate synthase: 124371112, 124373581.
  THF-polyglutamate => Tetrahydrofolate. THF-polyglutamate + (n-1) H2O <=> Tetrahydrofolate + (n-1) L-Glutamate (R04242, EC 3.4.19.9). Catalysed by gamma-glutamyl hydrolase: 124357059, 124366166, 124366169, 124366170.

Name of this pathway: Folate biosynthesis - Homalodisca vitripennis (glassy-winged sharpshooter)
KEGG pathway hvi00790
Class: Metabolism > Metabolism of cofactors and vitamins

[Modules complete in this genome]
  Tetrahydrobiopterin biosynthesis, GTP => BH4 (M00842)
  Molybdenum cofactor biosynthesis, GTP => molybdenum cofactor (M00880)
